# Polycomb repressive complex - Asparagus officinalis (garden asparagus)
KEGG pathway aof03083
Organism: Asparagus officinalis (garden asparagus) (Eukaryotes > Plants > Monocots > Asparagus family)
Projected from a reference pathway through KEGG orthologs, so not all of it need apply to this organism.
Only part of this genome's gene assignments is listed here.
Class: Genetic Information Processing > Chromosome

## Genes
- 109833624: SKP1-like protein 1B isoform X1 [K03094]
- 109833626: SKP1-like protein 1B [K03094]
- 109833628: SKP1-like protein 1B [K03094]
- 109833636: SKP1-like protein 1B [K03094]
- 109836006: SKP1-like protein 5 [K03094]
- 109837704: SKP1-like protein 1A [K03094]
- 109837708: SKP1-like protein 3 [K03094]
- 109837709: SKP1-like protein 12 [K03094]
- 109839776: SKP1-like protein 5 [K03094]
- 109843537: SKP1-like protein 12 [K03094]
- 109850444: SKP1-like protein 1B [K03094]
- 109819507: putative casein kinase II subunit beta-4 isoform X1 [K03115]
- 109823813: putative casein kinase II subunit beta-4 isoform X1 [K03115]
- 109825119: casein kinase II subunit beta-1-like [K03115]
- 109834115: casein kinase II subunit beta-1 [K03115]
- 109829868: histone acetyltransferase HAC1-like isoform X1 [K04498; EC 2.3.1.48]
- 109845500: probable histone acetyltransferase HAC-like 3 isoform X1 [K04498; EC 2.3.1.48]
- 109847929: probable histone acetyltransferase HAC-like 3 [K04498; EC 2.3.1.48]
- 109826819: transcription factor-like protein DPB [K04683]
- 109838512: transcription factor-like protein DPB [K04683]
- 109839999: transcription factor-like protein DPB isoform X1 [K04683]
- 109827668: histone deacetylase 19 [K06067; EC 3.5.1.98]
- 109828914: LOW QUALITY PROTEIN: histone deacetylase 6-like [K06067; EC 3.5.1.98]
- 109830899: histone deacetylase 9 [K06067; EC 3.5.1.98]
- 109835566: histone deacetylase 19-like [K06067; EC 3.5.1.98]
- 109821811: ubiquitin-conjugating enzyme E2 28-like [K06689; EC 2.3.2.23]
- 109840154: ubiquitin-conjugating enzyme E2 30-like isoform X1 [K06689; EC 2.3.2.23]
- 109840664: ubiquitin-conjugating enzyme E2-17 kDa [K06689; EC 2.3.2.23]
- 109842730: ubiquitin-conjugating enzyme E2 28-like [K06689; EC 2.3.2.23]
- 109844326: ubiquitin-conjugating enzyme E2 10 [K06689; EC 2.3.2.23]
- 109847352: ubiquitin-conjugating enzyme E2 10 [K06689; EC 2.3.2.23]
- 109848594: ubiquitin-conjugating enzyme E2 28 [K06689; EC 2.3.2.23]
- 109848598: ubiquitin-conjugating enzyme E2-17 kDa-like [K06689; EC 2.3.2.23]
- 109850518: ubiquitin-conjugating enzyme E2-17 kDa-like [K06689; EC 2.3.2.23]
- 109850825: ubiquitin-conjugating enzyme E2-17 kDa-like isoform X1 [K06689; EC 2.3.2.23]
- 109821737: probable UDP-N-acetylglucosamine--peptide N-acetylglucosaminyltransferase SPINDLY [K09667; EC 2.4.1.255]
- 109823584: probable UDP-N-acetylglucosamine--peptide N-acetylglucosaminyltransferase SPINDLY [K09667; EC 2.4.1.255]
- 109824918: probable UDP-N-acetylglucosamine--peptide N-acetylglucosaminyltransferase SPINDLY [K09667; EC 2.4.1.255]
- 109837656: probable UDP-N-acetylglucosamine--peptide N-acetylglucosaminyltransferase SEC [K09667; EC 2.4.1.255]
- 109833454: putative E3 ubiquitin-protein ligase RING1a [K10695; EC 2.3.2.27]
- 109850443: putative E3 ubiquitin-protein ligase RING1a [K10695; EC 2.3.2.27]
- 109820024: WD-40 repeat-containing protein MSI4-like [K10752]
- 109828335: WD-40 repeat-containing protein MSI4-like isoform X1 [K10752]
- 109835474: LOW QUALITY PROTEIN: WD-40 repeat-containing protein MSI4-like [K10752]
- 109844740: LOW QUALITY PROTEIN: histone-binding protein MSI1 homolog [K10752]
- 109846464: WD-40 repeat-containing protein MSI1-like isoform X1 [K10752]
- 109849436: LOW QUALITY PROTEIN: histone-binding protein MSI1-like [K10752]
- 109819615: [histone H3]-lysine27 N-trimethyltransferase EZH2 [K11430; EC 2.1.1.356]
- 109848223: histone-lysine N-methyltransferase EZ3 isoform X1 [K11430; EC 2.1.1.356]
- 109821621: polycomb group protein FIE2 [K11462]
- 109823565: LOW QUALITY PROTEIN: WD repeat-containing protein LWD1-like [K11805]
- 109841290: ubiquitin carboxyl-terminal hydrolase 12-like [K11838; EC 3.4.19.12]
- 109850920: ubiquitin carboxyl-terminal hydrolase 12-like [K11838; EC 3.4.19.12]
- 109825037: ubiquitin carboxyl-terminal hydrolase 2-like isoform X1 [K11844; EC 3.4.19.12]
- 109830079: ubiquitin carboxyl-terminal hydrolase 16-like [K11844; EC 3.4.19.12]
- 109830080: ubiquitin carboxyl-terminal hydrolase 2-like [K11844; EC 3.4.19.12]
- 109830320: pre-rRNA-processing protein IPI1 [K14827]
- 109833149: COMPASS-like H3K4 histone methylase component WDR5A [K14963]
- 109847940: LOW QUALITY PROTEIN: COMPASS-like H3K4 histone methylase component WDR5B [K14963]
